A KEGG organism pathway
Organism: Streptomyces mobaraensis (Prokaryotes > Bacteria > Actinomycetota > Streptomyces)
The steps and any description are KEGG's general ones. This genome's genes are matched to them by orthology.
Only part of this genome's gene assignments is listed here.

Reactions
* Daidzin => Daidzein. Daidzin + H2O <=> Daidzein + beta-D-Glucose (R13051, EC 3.2.1.21). Catalysed by beta-glucosidase: J7W19_11435.
* Genistin => Genistein. Genistin + H2O <=> Genistein + beta-D-Glucose (R13052, EC 3.2.1.21). Catalysed by beta-glucosidase: J7W19_11435.
* Isoquercitrin => Quercetin. Isoquercitrin + H2O <=> Quercetin + beta-D-Glucose (R13065, EC 3.2.1.21). Catalysed by beta-glucosidase: J7W19_11435.
* Naringenin 7-O-beta-D-glucoside => Naringenin. Naringenin 7-O-beta-D-glucoside + H2O <=> Naringenin + beta-D-Glucose (R13081, EC 3.2.1.21). Catalysed by beta-glucosidase: J7W19_11435.

Name of this pathway: Degradation of flavonoids - Streptomyces mobaraensis
KEGG pathway smob00946
Class: Metabolism > Biosynthesis of other secondary metabolites
